A KEGG organism pathway
Organism: Macrobrachium nipponense (oriental river prawn) (Eukaryotes > Animals > other Arthropods > Crustaceans)
Projected from a reference pathway through KEGG orthologs, so not all of it need apply to this organism.

Reactions
  GA2 => Asialo-GM1. UDP-D-galactose + GA2 <=> UDP + Asialo-GM1 (R05956, EC 2.4.1.62). Catalysed by ganglioside galactosyltransferase: 135199173.
  GM2 => GM1. UDP-D-galactose + GM2 <=> UDP + GM1 (R05941, EC 2.4.1.62). Catalysed by ganglioside galactosyltransferase: 135199173.
  GM1 => GM2. GM1 + H2O <=> GM2 + D-Galactose (R06010, EC 3.2.1.23). Catalysed by beta-galactosidase: 135213631, 135219328, 135205342.
  GM2 => GM3. GM2 + H2O <=> GM3 + N-Acetyl-D-galactosamine (R06004, EC 3.2.1.52). Catalysed by hexosaminidase: 135213563, 135213649, 135205607, 135220831, 135222038, 135222039, 135208035, 135208038, 135210206, 135212715, 135212716.
  GD2 => GD1b. UDP-D-galactose + GD2 <=> UDP + GD1b (R05948, EC 2.4.1.62). Catalysed by ganglioside galactosyltransferase: 135199173.
  GT2 => GT1c. UDP-D-galactose + GT2 <=> UDP + GT1c (R05953, EC 2.4.1.62). Catalysed by ganglioside galactosyltransferase: 135199173.

Other genes on the map
  135218235: LOW QUALITY PROTEIN: acetyl-coenzyme A transporter 1-like [K03372; EC 2.3.1.-]
  135197168: acetyl-coenzyme A transporter 1-like isoform X1 [K03372; EC 2.3.1.-]

This pathway is Glycosphingolipid biosynthesis - ganglio series - Macrobrachium nipponense (oriental river prawn).
KEGG pathway mnz00604
Class: Metabolism > Glycan biosynthesis and metabolism
